Organism: Campylobacter novaezeelandiae. Proteins placed by automatic annotation (unreviewed entries).

Sub-pathway: 5-phospho-alpha-D-ribose 1-diphosphate from D-ribose 5-phosphate (route I)
Step 1 of 1: ribose-phosphate diphosphokinase (EC 2.7.6.1). Genes: prs (DU473_07495, A0A4Q9JSM5)
  D-ribose 5-phosphate + ATP = 5-phospho-alpha-D-ribose 1-diphosphate + AMP + H(+) [RHEA:15609]

Pathway: 5-phospho-alpha-D-ribose 1-diphosphate biosynthesis (metabolic intermediate biosynthesis) in Campylobacter novaezeelandiae.
